EMBL GEMs Pontibacter chinhatensis LP51: Exchange and demand reactions
Organism: Pontibacter chinhatensis LP51
157 reactions.

Boundary reactions, extracellular space, both ways: D-Glucose; H2O; H+; 2-Phosphoglycolate; L-Leucine; 3-Methylbutanoic acid; L-alanine-D-glutamate-meso-2,6-diaminoheptanedioate; 4-Hydroxybenzoate; L-Alanine; Chloride; L-alanine-D-glutamate-meso-2,6-diaminoheptanedioate-D-alanine; 5-Dehydro-D-gluconate; 5-Methylthio-D-ribose; Dextrin; Acetaldehyde; Acetate; Choline; Phosphate; Adenosine; Ammonium; Adenine; L-Malate; L-Asparagine; L-Cysteine; D-Alanine; Glycine; L-Arginine; Cys-Gly; Maltose; Amylose (n=300 repeat units, alpha-1,4-glc); N-Acetyl-D-glucosamine(anhydrous)N-Acetylmuramic acid; D Arabinose; Fe3+; Ornithine; L-Aspartate; Arsenite; Arsenate; Potassium; L-Proline; Cellobiose; Methanol; Butyrate (n-C4:0); Benzoate; Calcium; Catechol; Choline sulfate; Citrate; Magnesium; Mn2+; Co2+; Zinc; Succinate; Formate; Oxalate; CO2; Coenzyme A; Cu2+; O2; L-Glutamate; Cytidine; Diacetyl; Deoxyadenosine; Decanoate (n-C10:0); Deoxycytidine; 2-Dehydro-3-deoxy-D-gluconate; D-Serine; Deoxyuridine; D-Galacturonate; Ethanolamine; Ethanol; H2; Fe2+; Enterochelin; Fe-enterobactin; D-Fructose; L-Fucose; Fumarate; Sn-Glycero-3-phosphoethanolamine; Glycerophosphoglycerol; D-Galactose; Galactomannan(n=4 repeat units mannose, alpha-1,4 man); Galactomannan (n=600 repeat units mannose, alpha-1,4 man); Galactomannan(n=6 repeat units mannose, alpha-1,4 man); Galactitol; Reduced glutathione; D-Gluconate; D Gluconate; D-Glucuronate; Beta-1,3/1,4-glucan (Barley, n=6, Glc beta1->3,4 Glc); Beta-1,3/1,4-glucan (Barley, n=4, Glc beta1->3,4 Glc); Glycerol 3-phosphate; D-Glyceraldehyde; Glycine betaine; Glycogen (n=1500 repeat units) (glc alpha 1,4/6 glc); Glycerol; 4-Amino-4-deoxy-L-arabinose modified core oligosaccharide lipid A (G. metallireducens, variant 1); 4-Amino-4-deoxy-L-arabinose modified core oligosaccharide lipid A (G. metallireducens, variant 2); Oxidized glutathione; Hydrogen peroxide; Guanine; Hydrogen sulfide; 4-Hydroxyphenylacetate; Hypoxanthine; Hexanoate (n-C6:0); Taurine; Isobutyrate; Indole 3 acetaldehyde; L-Idonate; L-Isoleucine; Indole; Myo-Inositol; KDO(2)-lipid IV(A); Lactose; L-alanine-D-glutamate; L-alanine-L-glutamate; KDO(2)-lipid (A); Laminaribiose; Laminarin (n=30 repeat units, beta -1,3 glc); Maltoheptaose; Melibiose; Undecaprenyl diphosphate; Nitrite; Nitrate; Uridine; Undecaprenyl diphosphate galactose-rhamnose-mannose-abequose-acetyl; Octanoate (n-C8:0); Phenylacetic acid; (R)-Pantothenate; Propionate (n-C3:0); L-Prolinylglycine; Putrescine; Pyridoxine; Pyruvate; Sulfate; L-Valine; Raffinose; Ribitol; Spermidine; Urea; D-Sorbitol; Sulfite; Sulfur; Thiamin; Thymidine; Toluene; Trehalose; Thiosulfate; Undecaprenyl phosphate; Xanthosine; Xylan (4 backbone units, 1 glcur side chain).

Boundary reactions, extracellular space, both ways: Xylotriose; D-Xylose; Xylobiose.

Boundary reactions, cytosol, leaves the system: 5'-deoxyribose; Heme O; Lipoate (protein bound); Siroheme.